A KEGG organism pathway
Organism: Chlorobium chlorochromatii (Prokaryotes > Bacteria > Chlorobiota > Chlorobium)
Genes are placed on KEGG's reference pathway by orthology. The organism may not use every step.

Reactions:
* O-Phospho-4-hydroxy-L-threonine => 2-Amino-3-oxo-4-phosphonooxybutyrate. O-Phospho-4-hydroxy-L-threonine + NAD+ <=> 2-Amino-3-oxo-4-phosphonooxybutyrate + NADH + H+ (R05681, EC 1.1.1.262). Catalysed by 4-hydroxythreonine-4-phosphate dehydrogenase: Cag_1208.
* 2-Amino-3-oxo-4-phosphonooxybutyrate => 3-Amino-2-oxopropyl phosphate. 2-Amino-3-oxo-4-phosphonooxybutyrate <=> 3-Amino-2-oxopropyl phosphate + CO2 (R07406, EC 1.1.1.262). Catalysed by 4-hydroxythreonine-4-phosphate dehydrogenase: Cag_1208.
* 3-Amino-2-oxopropyl phosphate => Pyridoxine phosphate. 3-Amino-2-oxopropyl phosphate + 1-Deoxy-D-xylulose 5-phosphate <=> Pyridoxine phosphate + Orthophosphate + 2 H2O (R05838, EC 2.6.99.2). Catalysed by pyridoxine 5-phosphate synthase: Cag_0484.
* O-Phospho-4-hydroxy-L-threonine => 4-Hydroxy-L-threonine. O-Phospho-4-hydroxy-L-threonine + H2O <=> 4-Hydroxy-L-threonine + Orthophosphate (R05086, EC 4.2.3.1). Catalysed by threonine synthase: Cag_0138.

Compounds on the reference map, across all species:
Pyridoxal phosphate; L-Glutamine; D-Ribose 5-phosphate; D-Glyceraldehyde 3-phosphate; Succinate semialdehyde; Pyridoxal; Glycolaldehyde; D-Erythrose 4-phosphate; Pyridoxine; Pyridoxamine; Pyridoxine phosphate; Pyridoxamine phosphate; 4-Pyridoxate; 4-Pyridoxolactone; 2-(Acetamidomethylene)succinate; 3-Hydroxy-2-methylpyridine-5-carboxylate; 4-Phospho-D-erythronate; 2-(Hydroxymethyl)-4-oxobutanoate; 3-Hydroxy-2-methylpyridine-4,5-dicarboxylate; 2-(Hydroxymethyl)-3-(acetamidomethylene)succinate; 3-Hydroxy-4-hydroxymethyl-2-methylpyridine-5-carboxylate; 2-Methyl-3-hydroxy-5-formylpyridine-4-carboxylate; Isopyridoxal; 5-Pyridoxolactone; 2-Oxo-3-hydroxy-4-phosphobutanoate; O-Phospho-4-hydroxy-L-threonine; 4-Hydroxy-L-threonine; 2-Amino-3-oxo-4-phosphonooxybutyrate; 3-Amino-2-oxopropyl phosphate

This pathway is Vitamin B6 metabolism - Chlorobium chlorochromatii.
KEGG pathway cch00750
Class: Metabolism > Metabolism of cofactors and vitamins

Related pathways:
* Glycolysis / Gluconeogenesis; Pentose phosphate pathway; Glyoxylate and dicarboxylate metabolism; Butanoate metabolism; Thiamine metabolism
